Pathway: Carbon fixation in photosynthetic organisms - Helicobacter gastrocanis
KEGG pathway hgs00710
Organism: Helicobacter gastrocanis (Prokaryotes > Bacteria > Campylobacterota > Helicobacter)
Projected from a reference pathway through KEGG orthologs, so not all of it need apply to this organism.
Only part of this genome's gene assignments is listed here.
Class: Metabolism > Energy metabolism

Reductive pentose phosphate cycle (Calvin cycle) (module M00165, partly present):
1) CO2 + D-Ribulose 1,5-bisphosphate => 3-Phospho-D-glycerate. Reaction R00024.
2) 3-Phospho-D-glycerate => 3-Phospho-D-glyceroyl phosphate. ATP + 3-Phospho-D-glycerate <=> ADP + 3-Phospho-D-glyceroyl phosphate (R01512, EC 2.7.2.3). Catalysed by phosphoglycerate kinase: pgk (NHP190003_09300).
3) 3-Phospho-D-glyceroyl phosphate => D-Glyceraldehyde 3-phosphate. D-Glyceraldehyde 3-phosphate + Orthophosphate + NAD+ <=> 3-Phospho-D-glyceroyl phosphate + NADH + H+ (R01061, EC 1.2.1.12). Catalysed by glyceraldehyde 3-phosphate dehydrogenase (phosphorylating): gapAS (NHP190003_08220).
4) D-Glyceraldehyde 3-phosphate <=> Glycerone phosphate (R01015, EC 5.3.1.1). Catalysed by triosephosphate isomerase (TIM): tpiA (NHP190003_03190).
5) D-Glyceraldehyde 3-phosphate + Glycerone phosphate => D-Fructose 1,6-bisphosphate. D-Fructose 1,6-bisphosphate <=> Glycerone phosphate + D-Glyceraldehyde 3-phosphate (R01068, EC 4.1.2.13). Catalysed by fructose-bisphosphate aldolase, class II: fba (NHP190003_05400).
6) D-Fructose 1,6-bisphosphate => D-Fructose 6-phosphate. D-Fructose 1,6-bisphosphate + H2O <=> D-Fructose 6-phosphate + Orthophosphate (R00762, EC 3.1.3.11). Catalysed by fructose-1,6-bisphosphatase I: fbp (NHP190003_11050).
7) D-Fructose 6-phosphate + D-Glyceraldehyde 3-phosphate <=> D-Erythrose 4-phosphate + D-Xylulose 5-phosphate (R01067, EC 2.2.1.1). Catalysed by transketolase: tktA (NHP190003_12750).
8) D-Erythrose 4-phosphate + Glycerone phosphate => Sedoheptulose 1,7-bisphosphate. Sedoheptulose 1,7-bisphosphate <=> Glycerone phosphate + D-Erythrose 4-phosphate (R01829, EC 4.1.2.13). Catalysed by fructose-bisphosphate aldolase, class II: fba.
9) From the product of step 7: D-Erythrose 4-phosphate + D-Fructose 6-phosphate => Sedoheptulose 7-phosphate + D-Glyceraldehyde 3-phosphate. Sedoheptulose 7-phosphate + D-Glyceraldehyde 3-phosphate <=> D-Erythrose 4-phosphate + D-Fructose 6-phosphate (R08575, EC 2.2.1.2). Catalysed by transaldolase: tal (NHP190003_05240).
10) From the product of step 8: Sedoheptulose 1,7-bisphosphate => Sedoheptulose 7-phosphate. Reaction R01845.
11) Sedoheptulose 7-phosphate + D-Glyceraldehyde 3-phosphate <=> D-Ribose 5-phosphate + D-Xylulose 5-phosphate (R01641, EC 2.2.1.1). Catalysed by transketolase: tktA.
12) D-Ribose 5-phosphate <=> D-Ribulose 5-phosphate (R01056, EC 5.3.1.6). Catalysed by ribose 5-phosphate isomerase B: lacA (NHP190003_02310).
13) From the product of step 11: D-Xylulose 5-phosphate => D-Ribulose 5-phosphate. D-Ribulose 5-phosphate <=> D-Xylulose 5-phosphate (R01529, EC 5.1.3.1). Catalysed by ribulose-phosphate 3-epimerase: rpe (NHP190003_09380).
14) D-Ribulose 5-phosphate => D-Ribulose 1,5-bisphosphate. Reaction R01523.

Further reactions:
  Phosphoenolpyruvate => Oxaloacetate. Orthophosphate + Oxaloacetate <=> H2O + Phosphoenolpyruvate + CO2 (R00345, EC 4.1.1.31). Catalysed by phosphoenolpyruvate carboxylase: ppc (NHP190003_06340).
